Organism: Acidiferrobacter thiooxydans. Proteins placed by automatic annotation (unreviewed entries).

Member: 4-hydroxybenzoate polyprenyltransferase (EC 2.5.1.39). Genes: ubiA (C4900_14360, A0A1C2G421)
  all-trans-octaprenyl diphosphate + 4-hydroxybenzoate = 4-hydroxy-3-(all-trans-octaprenyl)benzoate + diphosphate [RHEA:27782]
Member: 2-methoxy-6-polyprenyl-1,4-benzoquinol methylase (EC 2.1.1.201); demethylmenaquinone methyltransferase (EC 2.1.1.163). Genes: ubiE (C4900_00790, A0A1C2G1V5)
  a 2-methoxy-6-(all-trans-polyprenyl)benzene-1,4-diol + S-adenosyl-L-methionine = a 5-methoxy-2-methyl-3-(all-trans-polyprenyl)benzene-1,4-diol + S-adenosyl-L-homocysteine + H(+) [RHEA:28286]
  a 2-demethylmenaquinol + S-adenosyl-L-methionine = a menaquinol + S-adenosyl-L-homocysteine + H(+) [RHEA:42640]
Member: 3-demethylubiquinol 3-O-methyltransferase (EC 2.1.1.64); 2-polyprenyl-6-hydroxyphenol methylase (EC 2.1.1.222). Genes: ubiG (C4900_11665, A0A368HGY8)
  a 3-demethylubiquinol + S-adenosyl-L-methionine = a ubiquinol + S-adenosyl-L-homocysteine + H(+) [RHEA:44380]
  a 3-(all-trans-polyprenyl)benzene-1,2-diol + S-adenosyl-L-methionine = a 2-methoxy-6-(all-trans-polyprenyl)phenol + S-adenosyl-L-homocysteine + H(+) [RHEA:31411]
Member: 3-demethoxyubiquinol 3-hydroxylase (EC 1.14.99.60). Genes: coq7 (C4900_02555, A0A368HK67)
  a 5-methoxy-2-methyl-3-(all-trans-polyprenyl)benzene-1,4-diol + AH2 + O2 = a 3-demethylubiquinol + A + H2O [RHEA:50908]
Other members. Genes: ubiK (C4900_14910, A0A1C2FZN1), ubiJ (C4900_00780, A0A1C2G1S6), C4900_00775 (A0A1C2G244), ubiU (C4900_01135, A0A368HGB8), C4900_01425 (A0A368HGF8), C4900_01420 (A0A368HGG1)

Pathway: ubiquinone biosynthesis (cofactor biosynthesis) in Acidiferrobacter thiooxydans.
